Molybdopterin biosynthesis in Draconibacterium orientale FH5T

Genome GCF_000626635.1 (Bacteroidota); 10 of 12 orthologous groups present.

- ModA, ABC-type molybdate transport system, periplasmic component (COG0725): FH5T_RS10870 (WP_074781111.1, 255 aa)
- ModB, ABC-type molybdate transport system, permease component (COG4149): FH5T_RS10875 (WP_217643000.1, 230 aa)
- ModC, ABC-type molybdate transport system, ATPase component (COG4148): FH5T_RS21220 (WP_051567822.1, 360 aa)
- MoaA, GTP 3',8-cyclase MoaA (COG2896; EC 4.1.99.22): FH5T_RS15990 (WP_038561028.1, 266 aa), FH5T_RS20000 (WP_038562945.1, 324 aa)
- MoaC, Molybdenum cofactor biosynthesis enzyme MoaC (COG0315; EC 4.6.1.17): FH5T_RS15985 (WP_038561026.1, 148 aa)
- MoaE, Molybdopterin synthase catalytic subunit MoaE (COG0314; EC 2.8.1.12): FH5T_RS20010 (WP_051568092.1, 156 aa)
- MoaD, Molybdopterin synthase sulfur carrier subunit MoaD (COG1977; EC 2.8.1.12): FH5T_RS20005 (WP_038562948.1, 80 aa)
- ThiF, Molybdopterin biosynthesis adenylyltransferase (COG0476; EC 2.7.7.80): FH5T_RS20015 (WP_038565631.1, 238 aa)
- MoeA, Molybdopterin Mo-transferase (COG0303; EC 2.10.1.1): FH5T_RS15995 (WP_051567948.1, 391 aa)
- MoaB, Molybdopterin adenylyltransferase MoaB/MogA (COG0521; EC 2.7.7.75): FH5T_RS15980 (WP_038561023.1, 312 aa)
Not found in this genome: MobA (COG0746), MobB (COG1763)
